Pathway: Influenza A - Oenanthe melanoleuca (Eastern black-eared wheatear)
KEGG pathway oma05164
Organism: Oenanthe melanoleuca (Eastern black-eared wheatear) (Eukaryotes > Animals > Birds > Passeriformes)
Genes are placed on KEGG's reference pathway by orthology. The organism may not use every step.
Class: Human Diseases > Infectious disease: viral

Interactions and regulation (reference wiring, genes placed by orthology)
- Key: -> activation, -| inhibition, => induced expression, =| repressed expression, --- binding, -+- dissociation, ..> indirect effect, -/- lost interaction, ... state change.
- DNAJB1 -| DNAJC3
- DNAJC3 -| EIF2AK2
- EIF2AK2 phosphorylates EIF2S1
- TRIM25 -> RIGI (ubiquitination)
- RIGI -> MAVS
- MAVS -> CHUK/IKBKB/IKBKG (indirect effect)
- MAVS -> TRAF3
- CHUK/IKBKB/IKBKG phosphorylates NFKBIB/NFKBIA
- NFKBIB/NFKBIA -+- NFKB1/RELA
- NFKB1/RELA => 130262009 [IL1B]/130266786 [IL1B]; IL6; IL12A/IL12B/130252086 [IL12B]; 130252725 [IL8]/130252726 [IL8]/130252727 [IL8]; 130265253 [IFNA]; 130265549 [IFNB]/130265550 [IFNB]
- TRAF3 -> the complex of TBK1 + IKBKE
- TLR4 -> TICAM1
- TICAM1 -> CHUK/IKBKB/IKBKG (indirect effect)
- TLR7/130258848 [TLR7] -> MYD88
- MYD88 -> IRAK4
- IRAK4 -> CHUK/IKBKB; CHUK
- CHUK is linked to IRF7 (relation type not given)
- IRF7 => 130265253 [IFNA]; 130265549 [IFNB]/130265550 [IFNB]
- CHUK/IKBKB phosphorylates NFKBIB/NFKBIA
- TLR3 -> TICAM1
- IFIH1 -> MAVS
- 130265253 [IFNA] -> IFNAR1/IFNAR2
- IFNAR1/IFNAR2 --- JAK1/TYK2
- JAK1/TYK2 -> STAT1/STAT2 (phosphorylation)
- 130265549 [IFNB]/130265550 [IFNB] -> IFNAR1/IFNAR2
- IFNG -> IFNGR1/IFNGR2
- IFNGR1/IFNGR2 --- JAK1/JAK2
- JAK1/JAK2 -> STAT1 (phosphorylation)
- SOCS3 -| STAT1/STAT2
- TNFSF10 -> 130261979 [TNFRSF10A_B]
- 130261979 [TNFRSF10A_B] -> the complex of FADD + TRADD
- the complex of FADD + TRADD -> 130255261 [CASP8]/130255263 [CASP8]
- 130255261 [CASP8]/130255263 [CASP8] -> BID; CASP3
- BID -> BAX; BAK1
- BAK1 -> 130250318 [CYC]
- 130250318 [CYC] -> CASP9
- CASP9 -> CASP3
- BAX -> 130250318 [CYC]
- PIK3R3 group (PIK3R3, PIK3R2, PIK3R1, PIK3CA, PIK3CB, PIK3CD) -> Phosphatidylinositol-3,4,5-trisphosphate
- Phosphatidylinositol-3,4,5-trisphosphate -> AKT3/AKT1/130262764 [AKT]
- CIITA => 130262820 [MHC2] group (130262820 [MHC2], 130262837 [MHC2], 130262942 [MHC2], 130266244 [MHC2])
- FASLG -> FAS
- FAS -> the complex of FADD + TRADD
- RSAD2 -| FDPS
- APAF1 -> CASP9
- PRKCA -> RAF1 (indirect effect)
- RAF1 -> MAP2K1/MAP2K2 (phosphorylation)
- MAP2K1/MAP2K2 -> MAPK1 (phosphorylation)

Genes
- FDPS (130263175): farnesyl pyrophosphate synthase [K00787; EC 2.5.1.1, 2.5.1.10]
- PIK3CA (130256737): phosphatidylinositol 4,5-bisphosphate 3-kinase catalytic subunit alpha isoform [K00922; EC 2.7.1.153]
- PIK3CB (130256770): LOW QUALITY PROTEIN: phosphatidylinositol 4,5-bisphosphate 3-kinase catalytic subunit beta isoform [K00922; EC 2.7.1.153]
- PIK3CD (130261585): phosphatidylinositol 4,5-bisphosphate 3-kinase catalytic subunit delta isoform isoform X1 [K00922; EC 2.7.1.153]
- RNASEL (130256510): 2-5A-dependent ribonuclease isoform X1 [K01165]
- 130255142: trypsin-like [K01312; EC 3.4.21.4]
- 130259930: trypsin-like [K01312; EC 3.4.21.4]
- 130262810: trypsin-like [K01312; EC 3.4.21.4]
- 130251374: plasminogen-like isoform X1 [K01315; EC 3.4.21.7]
- 130251453: plasminogen-like isoform X1 [K01315; EC 3.4.21.7]
- APAF1 (130266186): apoptotic protease-activating factor [K02084]
- CDK6 (130248980): cyclin-dependent kinase 6 [K02091; EC 2.7.11.22]
- BAX (130250076): apoptosis regulator BAX [K02159]
- CASP3 (130252292): caspase-3 [K02187; EC 3.4.22.56]
- FADD (130254053): FAS-associated death domain protein [K02373]
- NFKB1 (130252126): nuclear factor NF-kappa-B p105 subunit isoform X1 [K02580]
- NFKBIB (130262792): LOW QUALITY PROTEIN: NF-kappa-B inhibitor beta [K02581]
- PIK3R3 (130256118): phosphatidylinositol 3-kinase regulatory subunit gamma isoform X1 [K02649]
- PIK3R2 (130264528): phosphatidylinositol 3-kinase regulatory subunit beta [K02649]
- PIK3R1 (130265049): phosphatidylinositol 3-kinase regulatory subunit alpha isoform X1 [K02649]
- PRKCA (130260381): protein kinase C alpha type [K02677; EC 2.7.11.13]
- TNFRSF1A (130254769): tumor necrosis factor receptor superfamily member 1A isoform X1 [K03158]
- TRADD (130258047): tumor necrosis factor receptor type 1-associated DEATH domain protein [K03171]
- TRAF3 (130254031): TNF receptor-associated factor 3 isoform X1 [K03174]
- EIF2S1 (130253857): eukaryotic translation initiation factor 2 subunit 1 [K03237]
- RAF1 (130258126): RAF proto-oncogene serine/threonine-protein kinase isoform X1 [K04366; EC 2.7.11.1]
- MAP2K1 (130257462): dual specificity mitogen-activated protein kinase kinase 1 [K04368; EC 2.7.12.2]
- MAP2K2 (130264419): dual specificity mitogen-activated protein kinase kinase 2 [K04369; EC 2.7.12.2]
- MAPK1 (130259590): mitogen-activated protein kinase 1 [K04371; EC 2.7.11.24]
- FASLG (130256177): tumor necrosis factor ligand superfamily member 6 [K04389]
- FAS (130254603): tumor necrosis factor receptor superfamily member 6 [K04390]
- 130255261: caspase-8-like [K04398; EC 3.4.22.61]
- 130255263: caspase-8-like [K04398; EC 3.4.22.61]
- CASP9 (130261777): caspase-9 [K04399; EC 3.4.22.62]
- JAK2 (130264739): tyrosine-protein kinase JAK2 isoform X1 [K04447; EC 2.7.10.2]
- AKT3 (130250549): RAC-gamma serine/threonine-protein kinase isoform X1 [K04456; EC 2.7.11.1]
- AKT1 (130254114): RAC-alpha serine/threonine-protein kinase [K04456; EC 2.7.11.1]
- 130262764: RAC-beta serine/threonine-protein kinase-like isoform X1 [K04456; EC 2.7.11.1]
- CHUK (130255162): inhibitor of nuclear factor kappa-B kinase subunit alpha [K04467; EC 2.7.11.10]
- EP300 (130248224): histone acetyltransferase p300 [K04498; EC 2.3.1.48]
- CREBBP (130259078): CREB-binding protein isoform X1 [K04498; EC 2.3.1.48]
- 130262009: interleukin-1 beta-like [K04519]
- 130266786: interleukin-1 beta-like [K04519]
- IFNG (130266695): interferon gamma [K04687]
- SOCS3 (130260373): suppressor of cytokine signaling 3 [K04696]
- TNFSF10 (130256712): tumor necrosis factor ligand superfamily member 10 [K04721]
- 130261979: tumor necrosis factor receptor superfamily member 10A-like isoform X1 [K04722]
- BID (130262236): BH3 interacting domain death agonist [K04726]
- MYD88 (130249978): myeloid differentiation primary response protein MyD88 [K04729]
- IRAK4 (130262891): interleukin-1 receptor-associated kinase 4 [K04733; EC 2.7.11.1]
- NFKBIA (130254071): NF-kappa-B inhibitor alpha [K04734]
- RELA (130262766): transcription factor p65 isoform X1 [K04735]
- IFNAR1 (130251879): interferon alpha/beta receptor 1 [K05130]
- IFNAR2 (130251888): interferon alpha/beta receptor 2 [K05131]
- IFNGR1 (130250883): interferon gamma receptor 1 [K05132]
- IFNGR2 (130252009): interferon gamma receptor 2 [K05133]
- TLR3 (130252625): toll-like receptor 3 [K05401]
- 130258848: LOW QUALITY PROTEIN: toll-like receptor 7 [K05404]
- TLR7 (130258856): toll-like receptor 7 [K05404]
- IL6 (130248751): interleukin-6 [K05405]
- IL12A (130256960): interleukin-12 subunit alpha [K05406]
- TBK1 (130267074): serine/threonine-protein kinase TBK1 isoform X1 [K05410; EC 2.7.11.10]
- 130265253: interferon omega-1-like [K05414]
- 130265549: interferon-like [K05415]
- 130265550: interferon-like [K05415]
- 130252086: interleukin 12B [K05425]
- IL12B (130258777): interleukin-12 subunit beta [K05425]
- 130262481: interleukin-18-like isoform X1 [K05482]
- 130257313: actin, cytoplasmic type 5 [K05692]
- ACTB (130259054): actin, cytoplasmic 1 [K05692]
- ACTG1 (130260338): actin, cytoplasmic 2 [K05692]
- TICAM1 (130264539): TIR domain-containing adapter molecule 1 [K05842]
- VDAC1 (130258530): voltage-dependent anion-selective channel protein 1 isoform X1 [K05862]
- SLC25A4 (130252007): solute carrier family 25 (mitochondrial adenine nucleotide translocator), member 4/5/6/31 [K05863]
- SLC25A5 (130253271): solute carrier family 25 (mitochondrial adenine nucleotide translocator), member 4/5/6/31 [K05863]
- SLC25A6 (130254247): solute carrier family 25 (mitochondrial adenine nucleotide translocator), member 4/5/6/31 [K05863]
- 130262820: class II histocompatibility antigen, B-L beta chain-like [K06752]
- 130262837: class II histocompatibility antigen, M alpha chain [K06752]
- 130262942: HLA class II histocompatibility antigen, DR alpha chain-like [K06752]
- 130266244: LOW QUALITY PROTEIN: rano class II histocompatibility antigen, B-1 beta chain-like [K06752]
- IKBKB (130261961): inhibitor of nuclear factor kappa-B kinase subunit beta [K07209; EC 2.7.11.10]
- IKBKG (130266109): NF-kappa-B essential modulator isoform X1 [K07210]
- IKBKE (130263556): inhibitor of nuclear factor kappa-B kinase subunit epsilon [K07211; EC 2.7.11.10]
- RAB11A (130257589): ras-related protein Rab-11A isoform X1 [K07904]
- 130263275: ras-related protein Rab-11A-like isoform X1 [K07904]
- RAB11B (130264363): ras-related protein Rab-11B [K07905]
- CIITA (130259389): MHC class II transactivator [K08060; EC 2.7.11.1]
- 130250318: cytochrome c [K08738]
- IRF7 (130253702): interferon regulatory factor 7 isoform X1 [K09447]
- DNAJB1 (130263062): dnaJ homolog subfamily B member 1 isoform X1 [K09507]
- DNAJC3 (130249824): dnaJ homolog subfamily C member 3 [K09523]
- TMPRSS2 (130250832): transmembrane protease serine 2 [K09633; EC 3.4.21.122]
- TMPRSS4 (130262458): transmembrane protease serine 4 [K09635; EC 3.4.21.-]
- 130262461: transmembrane protease serine 4 [K09635; EC 3.4.21.-]
- 130252725: interleukin-8-like [K10030]
- 130252726: interleukin-8-like [K10030]
- 130252727: interleukin-8-like isoform X1 [K10030]
- PML (130257306): E3 SUMO-protein ligase PML [K10054; EC 2.3.2.-]
- CCND3 (130263667): G1/S-specific cyclin-D3 [K10152]
- TLR4 (130260187): toll-like receptor 4 [K10160]
- TRIM25 (130260479): E3 ubiquitin/ISG15 ligase TRIM25 isoform X1 [K10652; EC 2.3.2.27]
- JAK1 (130256302): tyrosine-protein kinase JAK1 [K11217; EC 2.7.10.2]
- TYK2 (130262633): non-receptor tyrosine-protein kinase TYK2 [K11219; EC 2.7.10.2]
- STAT1 (130255273): signal transducer and activator of transcription 1-alpha/beta [K11220]
- STAT2 (130265681): signal transducer and activator of transcription 2 [K11221]
- RIGI (130265551): antiviral innate immune response receptor RIG-I [K12646; EC 5.6.2.6]
- IFIH1 (130255673): interferon-induced helicase C domain-containing protein 1 [K12647; EC 5.6.2.6]
- MAVS (130252064): mitochondrial antiviral-signaling protein [K12648]
- NLRX1 (130262499): NLR family member X1 isoform X1 [K12653]
- ADAR (130263191): double-stranded RNA-specific adenosine deaminase isoform X1 [K12968; EC 3.5.4.37]
- BAK1 (130263807): bcl-2 homologous antagonist/killer [K14021]
- NXT2 (130253223): NTF2-related export protein 2 isoform X1 [K14285]
- XPO1 (130251506): exportin-1 [K14290]
- NUP98 (130250512): nuclear pore complex protein Nup98-Nup96 [K14297]
- RAE1 (130261359): mRNA export factor [K14298]
- PABPN1L (130257930): embryonic polyadenylate-binding protein 2 isoform X1 [K14396]
- CPSF4 (130259012): cleavage and polyadenylation specificity factor subunit 4 isoform X1 [K14404]
- CPSF4L (130260676): putative cleavage and polyadenylation specificity factor subunit 4-like protein [K14404]
- 130250827: interferon-induced GTP-binding protein Mx [K14754]
- KPNA5 (130251064): importin subunit alpha-6/7 [K15042]
- KPNA6 (130262166): importin subunit alpha-6/7 [K15042]
- KPNA7 (130259160): importin subunit alpha-1/8 [K15043]
- KPNA2 (130260382): importin subunit alpha-1/8 [K15043]
- RSAD2 (130250944): radical S-adenosyl methionine domain-containing protein 2 [K15045]
- HNRNPUL1 (130266101): heterogeneous nuclear ribonucleoprotein U-like protein 1 [K15047]
- EIF2AK2 (130250636): interferon-induced, double-stranded RNA-activated protein kinase isoform X1 [K16195; EC 2.7.11.1]
- PRKCB (130259297): protein kinase C beta type isoform X1 [K19662; EC 2.7.11.13]
- KPNA1 (130258880): importin subunit alpha-5 [K23940]
